Pathway: Phosphotransferase system (PTS) - Yersinia rohdei
KEGG pathway yro02060
Organism: Yersinia rohdei (Prokaryotes > Bacteria > Enterobacteria > Yersinia)
Genes are placed on KEGG's reference pathway by orthology. The organism may not use every step.
Class: Environmental Information Processing > Membrane transport

## Interactions and regulation (reference wiring, genes placed by orthology)
* Key: -> activation, -| inhibition, => induced expression, =| repressed expression, --- binding, -+- dissociation, ..> indirect effect, -/- lost interaction, ... state change.
* ptsI -> ptsH (phosphorylation)
* ptsH -> the complex of crr + ptsG; nagE; the complex of CH64_557 [malX] + crr; CH64_3177 [scrA]; CH64_1148 [bglF]; the complex of CH64_1292 [ascF] + crr; the complex of treP + crr; the complex of CH64_2122 [murP] + crr; the complex of celB/CH64_1249 [celB] + chbB/CH64_1248 [celA] + chbA; mtlA; the complex of CH64_850 [manZ] + CH64_849 [manY] + manX; the complex of srlE + CH64_1443 [srlB] + srlA; the complex of CH64_1217 [ulaA] + ptsN1 + CH64_1216 [ulaB] (phosphorylation)
* The complex of crr + ptsG is linked to D-Glucose 6-phosphate (relation type not given)
* The complex of CH64_850 [manZ] + CH64_849 [manY] + manX is linked to D-Mannose 6-phosphate (relation type not given)
* nagE is linked to N-Acetyl-D-glucosamine 6-phosphate (relation type not given)
* The complex of CH64_557 [malX] + crr is linked to Maltose 6'-phosphate/D-Glucose 6-phosphate (relation type not given)
* CH64_1148 [bglF] is linked to Arbutin 6-phosphate/Salicin 6-phosphate (relation type not given)
* CH64_3177 [scrA] is linked to Sucrose 6-phosphate (relation type not given)
* The complex of CH64_1292 [ascF] + crr is linked to Arbutin 6-phosphate/Salicin 6-phosphate/6-Phospho-beta-D-glucosyl-(1,4)-D-glucose (relation type not given)
* The complex of CH64_2122 [murP] + crr is linked to N-Acetylmuramic acid 6-phosphate (relation type not given)
* The complex of treP + crr is linked to alpha,alpha'-Trehalose 6-phosphate (relation type not given)
* The complex of srlE + CH64_1443 [srlB] + srlA is linked to Sorbitol 6-phosphate (relation type not given)
* mtlA is linked to D-Mannitol 1-phosphate (relation type not given)
* The complex of CH64_1217 [ulaA] + ptsN1 + CH64_1216 [ulaB] is linked to L-Ascorbate 6-phosphate (relation type not given)
* The complex of celB/CH64_1249 [celB] + chbB/CH64_1248 [celA] + chbA is linked to N,N'-Diacetylchitobiose 6'-phosphate/6-Phospho-beta-D-glucosyl-(1,4)-D-glucose (relation type not given)
* ptsI -> ptsH/CH64_1120 [fruB] (phosphorylation)
* ptsH/CH64_1120 [fruB] -> CH64_1118 [fruA] (phosphorylation)
* D-Glucose is linked to the complex of crr + ptsG (relation type not given)
* D-Mannose is linked to the complex of CH64_850 [manZ] + CH64_849 [manY] + manX (relation type not given)
* pfkB is linked to beta-D-Fructose 1,6-bisphosphate (relation type not given)
* N-Acetyl-D-glucosamine is linked to nagE (relation type not given)
* Maltose/D-Glucose is linked to the complex of CH64_557 [malX] + crr (relation type not given)
* ptsP -> ptsO (phosphorylation)
* ptsO -> ptsN (phosphorylation)
* Sucrose is linked to CH64_3177 [scrA] (relation type not given)
* Arbutin/Salicin is linked to CH64_1148 [bglF] (relation type not given)
* Arbutin/Salicin/Cellobiose is linked to the complex of CH64_1292 [ascF] + crr (relation type not given)
* Nitrogen is linked to ptsN (relation type not given)
* alpha,alpha-Trehalose is linked to the complex of treP + crr (relation type not given)
* N-Acetylmuramate is linked to the complex of CH64_2122 [murP] + crr (relation type not given)
* D-Sorbitol is linked to the complex of srlE + CH64_1443 [srlB] + srlA (relation type not given)
* Mannitol is linked to mtlA (relation type not given)
* Ascorbate is linked to the complex of CH64_1217 [ulaA] + ptsN1 + CH64_1216 [ulaB] (relation type not given)
* Cellobiose/Chitobiose is linked to the complex of celB/CH64_1249 [celB] + chbB/CH64_1248 [celA] + chbA (relation type not given)

## Genes
* ptsI (CH64_1360): phosphoenolpyruvate-protein phosphotransferase [K08483; EC 2.7.3.9]
* ptsH (CH64_1359): phosphocarrier protein HPr [K02784]
* crr (CH64_1361): glucose-specific phosphotransferase enzyme IIA component [K02777; EC 2.7.1.-]
* ptsG (CH64_924): PTS system glucose-specific EIICB component [K02779; EC 2.7.1.199]
* nagE (CH64_3748): PTS system, N-acetylglucosamine-specific IIBC component [K02804; EC 2.7.1.193]
* CH64_557: PTS system, maltose and glucose-specific subfamily, IIC component domain protein [K02791; EC 2.7.1.199, 2.7.1.208]
* CH64_3177: PTS system, sucrose-specific IIBC component [K02810; EC 2.7.1.211]
* CH64_1148: PTS system, glucose-like IIB component domain protein [K02757; EC 2.7.1.-]
* CH64_1292: PTS system, glucose-like IIB component domain protein [K02753; EC 2.7.1.-]
* treP (CH64_2204): PTS system, trehalose-specific IIBC component [K02819; EC 2.7.1.201]
* CH64_2122: phosphotransferase system, EIIB family protein [K11192; EC 2.7.1.192]
* mtlA (CH64_2526): PTS system mannitol-specific EIICBA component [K02800; EC 2.7.1.197]
* chbA (CH64_1251): N,N'-diacetylchitobiose-specific phosphotransferase enzyme IIA component [K02759; EC 2.7.1.196, 2.7.1.205]
* chbA (CH64_1566): N,N'-diacetylchitobiose-specific phosphotransferase enzyme IIA component [K02759; EC 2.7.1.196, 2.7.1.205]
* CH64_1248: PTS system, Lactose/Cellobiose specific IIB subunit [K02760; EC 2.7.1.196, 2.7.1.205]
* chbB (CH64_1569): N,N'-diacetylchitobiose-specific phosphotransferase enzyme IIB component [K02760; EC 2.7.1.196, 2.7.1.205]
* CH64_1249: PTS system, lactose/cellobiose IIC component family protein [K02761]
* celB (CH64_1568): PTS system, cellobiose-specific IIC component [K02761]
* manX (CH64_848): PTS system mannose-specific EIIAB component [K02794; EC 2.7.1.191]
* CH64_849: PTS system, mannose/fructose/sorbose, IIC component family protein [K02795]
* CH64_850: PTS system, mannose/fructose/sorbose, IID component family protein [K02796]
* CH64_1443: PTS system glucitol/sorbitol-specific IIA component family protein [K02781; EC 2.7.1.198]
* srlE (CH64_1442): glucitol/sorbitol-specific phosphotransferase enzyme IIB component [K02782; EC 2.7.1.198]
* srlA (CH64_1441): glucitol/sorbitol permease IIC component [K02783]
* ptsN1 (CH64_1215): phosphotransferase enzyme II, A component [K02821; EC 2.7.1.194]
* CH64_1216: PTS system, Lactose/Cellobiose specific IIB subunit [K02822; EC 2.7.1.194]
* CH64_1217: PTS system sugar-specific permease component family protein [K03475]
* CH64_1120: phosphocarrier, HPr family protein [K11183; EC 2.7.1.202]
* CH64_1118: PTS system, Fru family, IIB component domain protein [K02770; EC 2.7.1.202]
* pfkB (CH64_1119): 1-phosphofructokinase [K00882; EC 2.7.1.56]
* ptsP (CH64_1708): phosphoenolpyruvate-protein phosphotransferase [K08484; EC 2.7.3.9]
* ptsO (CH64_2198): phosphocarrier protein NPr [K08485]
* ptsN (CH64_2196): PTS IIA-like nitrogen-regulatory protein PtsN [K02806; EC 2.7.1.-]
